L-serine biosynthesis in Sphingomonas baiyangensis

Class: Amino-acid biosynthesis. Proteins placed by automatic annotation (unreviewed entries).

Sub-pathway: L-serine from 3-phospho-D-glycerate
Step 1 of 3: phosphoglycerate dehydrogenase (EC 1.1.1.95); 2-oxoglutarate reductase (EC 1.1.1.399). Genes: FBR43_02750 (A0A4U1LA21)
  (2R)-3-phosphoglycerate + NAD(+) = 3-phosphooxypyruvate + NADH + H(+) [RHEA:12641]
  (R)-2-hydroxyglutarate + NAD(+) = 2-oxoglutarate + NADH + H(+) [RHEA:49612]
Step 2 of 3: phosphoserine transaminase (EC 2.6.1.52). Genes: FBR43_02755 (A0A4U1L8G4)
  O-phospho-L-serine + 2-oxoglutarate = 3-phosphooxypyruvate + L-glutamate [RHEA:14329]
Step 3 of 3: phosphoserine phosphatase (EC 3.1.3.3). Genes: serB (FBR43_04345, A0A4U1L035)
  O-phospho-D-serine + H2O = D-serine + phosphate [RHEA:24873]
  O-phospho-L-serine + H2O = L-serine + phosphate [RHEA:21208]
